One subsystem of Gut microbiome atlas model msp_0413, a genome-scale metabolic model of unclassified Phascolarctobacterium (metagenomic species pangenome msp_0413): 4 reactions.
The model file names no subsystems; reactions are grouped by the subsystem or pathway that their identifiers have in BiGG, VMH, KEGG or MetaCyc, so a group may be only a fragment of its pathway.

1. 2,5-dioxopentanoate:NADP+ 5-oxidoreductase, EC 1.2.1.26
   H2O + NADP + 2,5-Dioxopentanoate → NADPH + 2-Oxoglutarate + 2 H+  (cytosol)

2. UTP:alpha-D-glucose-1-phosphate uridylyltransferase, EC 2.7.7.9
   UTP + Glucose-1-phosphate ⇌ PPi + UDP-glucose  (cytosol)

3. UDPglucose:NAD+ oxidoreductase, EC 1.1.1.22
   H2O + 2 NAD + UDP-glucose → 2 NADH + 3 H+ + UDPglucuronate  (cytosol)

4. beta-D-Glucuronoside glucuronosohydrolase, EC 3.2.1.31
   H2O + Glucuronide → Alcohol + Glucuronate  (cytosol)

Subsystem: Pentose and glucuronate interconversions